One subsystem of 159836.3 (emmamglass/ProbioticsAndWomensHealth), a genome-scale metabolic model of Megasphaera hominis: 3 reactions and 6 genes.
The model file names no subsystems; reactions are grouped by the subsystem or pathway that their identifiers have in BiGG, VMH, KEGG or MetaCyc, so a group may be only a fragment of its pathway.
Identifiers like kphy:AOZ06_24390 are KEGG genes, often of other species, which seem to stand in for this genome's matching genes.

- (4S,7R)-4-Isopropenyl-7-methyl-2-oxo-oxepanone + H2O => (3S)-6-Hydroxy-3-isopropenyl-heptanoate + H+ in the cytosol. 4-isopropenyl-7-methyloxepan-2-one lactonohydrolase (EC 3.1.1.83), encoded by kphy:AOZ06_24390 or lmoi:VV02_16325 or lmoi:VV02_08280.
- Perillyl alcohol + NAD <=> Perillaldehyde + NADH + H+ in the cytosol. Perillyl-alcohol:NAD+ oxidoreductase (EC 1.1.1.144), encoded by ag:AAC25032.
- Perillaldehyde + H2O + NAD <=> Perillic acid + NADH + 2 H+ in the cytosol. Aldehyde:NAD+ oxidoreductase (EC 1.2.1.3), encoded by sld:T261_0279 or med:MELS_1156.

Subsystem: Limonene and pinene degradation